# Homologous recombination - Bradyrhizobium genosp. P
KEGG pathway bgep03440
Organism: Bradyrhizobium genosp. P (Prokaryotes > Bacteria > Alphaproteobacteria > Bradyrhizobium)
The steps and any description are KEGG's general ones. This genome's genes are matched to them by orthology.
Class: Genetic Information Processing > Replication and repair

[Genes]
- recJ (ACP2YO_25610): (GenBank) single-stranded-DNA-specific exonuclease RecJ [K07462; EC 3.1.-.-]
- ACP2YO_23855: single-stranded DNA-binding protein [K03111]
- recF (ACP2YO_00020): (GenBank) DNA replication/repair protein RecF [K03629]
- recO (ACP2YO_22235): (GenBank) DNA repair protein RecO [K03584]
- recR (ACP2YO_03525): (GenBank) recombination mediator RecR [K06187]
- recA (ACP2YO_17175): (GenBank) recombinase RecA [K03553]
- polA (ACP2YO_04440): (GenBank) DNA polymerase I [K02335; EC 2.7.7.7]
- ruvA (ACP2YO_43495): (GenBank) Holliday junction branch migration protein RuvA [K03550]
- ruvB (ACP2YO_43490): (GenBank) Holliday junction branch migration DNA helicase RuvB [K03551; EC 5.6.2.4]
- ruvC (ACP2YO_43500): (GenBank) crossover junction endodeoxyribonuclease RuvC [K01159; EC 3.1.21.10]
- recG (ACP2YO_24125): (GenBank) ATP-dependent DNA helicase RecG [K03655; EC 5.6.2.4]
- dnaE (ACP2YO_23080): (GenBank) DNA polymerase III subunit alpha [K02337; EC 2.7.7.7]
- dnaN (ACP2YO_00010): (GenBank) DNA polymerase III subunit beta [K02338; EC 2.7.7.7]
- ACP2YO_03515: DNA polymerase III subunit gamma/tau [K02343; EC 2.7.7.7]
- holA (ACP2YO_01200): (GenBank) DNA polymerase III subunit delta [K02340; EC 2.7.7.7]
- ACP2YO_24615: DNA polymerase III subunit delta' [K02341; EC 2.7.7.7]
- dnaQ (ACP2YO_01145): (GenBank) DNA polymerase III subunit epsilon [K02342; EC 2.7.7.7]
- ACP2YO_08205: 3'-5' exonuclease [K02342; EC 2.7.7.7]
- ACP2YO_26885: DNA polymerase III subunit chi [K02339; EC 2.7.7.7]
- ACP2YO_02375: primosomal protein N' [K04066; EC 5.6.2.4]
